SPOPL: predicted functional interactions
Reactome functional interaction network. Organism: Homo sapiens.

- SPOPL has a predicted functional interaction (classifier score) with KLHL11 (0.90).